# Lpp
Organism: Rattus norvegicus (translated from human by orthology)
Identifier: Q5XI07
Protein name: Lipoma-preferred partner homolog

Regulation collected from pathway and interaction resources:
- Actn1 (Alpha-actinin-1) activates Lpp [Adhesome, HPRD, Wang; PMID 12615977]
- Src (Proto-oncogene tyrosine-protein kinase Src) acts on Lpp [PhosphoSite; PMID 28436416]
- Tgfb1 (Transforming growth factor beta-1 proprotein) acts on Lpp [Cellinker; PMID 23447672]
- Foxa1 regulates transcription of Lpp [PAZAR, ReMap, DoRothEA confidence B; PMID 21572391]
- Foxp3 regulates transcription of Lpp [HTRIdb; PMID 20554955]
- Binding partners, no direction known: A0A8I6G1X8 [Adhesome, Lit-BM-17, Wang; PMID 15465019, 22665060]; Atp5mf [HPRD, SPIKE; PMID 16169070]